Pathway: Sulfur relay system - Sulfurimonas sp. CVO
KEGG pathway sulc04122
Organism: Sulfurimonas sp. CVO (Prokaryotes > Bacteria > Campylobacterota > Sulfurimonas)
Genes are placed on KEGG's reference pathway by orthology. The organism may not use every step.
Class: Genetic Information Processing > Folding, sorting and degradation

Interactions and regulation (reference wiring, genes placed by orthology)
  Key: -> activation, -| inhibition, => induced expression, =| repressed expression, --- binding, -+- dissociation, ..> indirect effect, -/- lost interaction, ... state change.
  CVO_08395 [moaD] --- CVO_06140 [moeB]
  CVO_08395 [moaD] -> CVO_08390 [MOCS2B]
  nifS -> CVO_06140 [moeB]

Genes
  nifS (CVO_00175): cysteine desulfurase, NifS family [K04487; EC 2.8.1.7]
  mnmA (CVO_06440): tRNA 2-thiouridine(34) synthase MnmA [K00566; EC 2.8.1.13]
  CVO_09350: ATP-binding protein [K00566; EC 2.8.1.13]
  CVO_08390: molybdenum cofactor biosynthesis protein MoaE [K03635; EC 2.8.1.12]
  moaA (CVO_00725): GTP 3',8-cyclase MoaA [K03639; EC 4.1.99.22]
  CVO_08395: MoaD/ThiS family protein [K03636]
  CVO_06140: thiamine biosynthesis protein ThiF [K21029; EC 2.7.7.80]
  moaC (CVO_00150): cyclic pyranopterin monophosphate synthase MoaC [K03637; EC 4.6.1.17]
  CVO_03970: molybdopterin adenylyltransferase [K03831; EC 2.7.7.75]
  thiS (CVO_05805): sulfur carrier protein ThiS [K03154]
